# Solute transport > carrier-mediated transport > MFS superfamily > anion transporter (NRT1/PTR)

Organism: Utricularia gibba
Source: MapMan bin assignment (PLAZA 5.0)

Genes assigned to this bin (45):
unitig_8.g3232, unitig_37.g13105, unitig_699.g19833, unitig_26.g9790, unitig_27.g24861, unitig_8.g3230, unitig_27.g24842, unitig_699.g19100, unitig_578.g16471, unitig_32.g11197, unitig_8.g3916, unitig_22.g5217, unitig_0.g2316, unitig_27.g24962, unitig_27.g25298, unitig_52.g17408, unitig_899.g15416, unitig_61.g26484, unitig_749.g13879, unitig_749.g13727, unitig_0.g2243, unitig_749.g13880, unitig_21.g20547, unitig_749.g13877, unitig_21.g20458,
unitig_8.g3114, unitig_26.g9035, unitig_27.g25299, unitig_578.g15964, unitig_749.g13180, unitig_21.g20457, unitig_749.g13878, unitig_27.g24841, unitig_747.g21286, unitig_37.g12737, unitig_744.g24388, unitig_749.g13253, unitig_0.g2244, unitig_0.g601, unitig_747.g21558, unitig_699.g19544, unitig_27.g24961, unitig_749.g13728, unitig_26.g8985, unitig_749.g14180

Identifier: 24.2.2.9
Parent bin: Solute transport > carrier-mediated transport > MFS superfamily
